One subsystem of EMBL GEMs Pseudohongiella acticola KCTC 42131, a genome-scale metabolic model of Pseudohongiella acticola KCTC 42131: 47 reactions and 24 genes.
The model file names no subsystems; reactions are grouped by the subsystem or pathway that their identifiers have in BiGG, VMH, KEGG or MetaCyc, so a group may be only a fragment of its pathway.

1. 3-deoxy -D-manno-octulosonic -acid 8-phosphate synthase, EC 2.5.1.55
   D-Arabinose 5-phosphate + H2O + Phosphoenolpyruvate -> 3-Deoxy-D-manno-octulosonate 8-phosphate + Phosphate  (cytosol)
   Genes: WP_070115426.1

2. 3-deoxy-manno-octulosonate-8-phosphatase, EC 3.1.3.45
   H2O + 3-Deoxy-D-manno-octulosonate 8-phosphate -> 3-Deoxy-D-manno-2-octulosonate + Phosphate  (cytosol)
   Genes: WP_070119106.1

3. 3-deoxy-manno-octulosonate cytidylyltransferase, EC 2.7.7.38
   CTP + 3-Deoxy-D-manno-2-octulosonate -> CMP-3-deoxy-D-manno-octulosonate + Diphosphate  (cytosol)
   Genes: WP_070118679.1

4. 3-deoxy-D-manno-octulosonic acid transferase, EC 2.4.99.12
   CMP-3-deoxy-D-manno-octulosonate + 2,3,2'3'-Tetrakis(beta-hydroxymyristoyl)-D-glucosaminyl-1,6-beta-D-glucosamine 1,4'-bisphosphate -> CMP + H+ + KDO-lipid IV(A)  (cytosol)
   Genes: WP_070118231.1

5. 3-deoxy-D-manno-octulosonic acid transferase, EC 2.4.99.13
   CMP-3-deoxy-D-manno-octulosonate + KDO-lipid IV(A) -> CMP + H+ + KDO(2)-lipid IV(A)  (cytosol)
   Genes: WP_070118231.1

6. Endotoxin Synthesis (lauroyl transferase), EC 2.3.1.241
   Dodecanoyl-ACP (n-C12:0ACP) + KDO(2)-lipid IV(A) -> Acyl carrier protein + KDO(2)-lipid IV(A) with laurate  (cytosol)
   Genes: WP_083264435.1

7. UDP-N-acetylglucosamine acyltransferase, EC 2.3.1.129
   (R)-3-Hydroxytetradecanoyl-[acyl-carrier protein] + UDP-N-acetyl-D-glucosamine <-> Acyl carrier protein + UDP-3-O-(3-hydroxytetradecanoyl)-N-acetylglucosamine  (cytosol)
   Genes: WP_070115420.1 or (WP_070115420.1 and WP_070115514.1)

8. UDP-3-O-acetylglucosamine deacetylase, EC 3.5.1.108
   H2O + UDP-3-O-(3-hydroxytetradecanoyl)-N-acetylglucosamine -> Acetate + UDP-3-O-(3-hydroxytetradecanoyl)-D-glucosamine  (cytosol)
   Genes: WP_070119071.1

9. UDP-3-O-(3-hydroxymyristoyl)glucosamine acyltransferase, EC 2.3.1.191
   (R)-3-Hydroxytetradecanoyl-[acyl-carrier protein] + UDP-3-O-(3-hydroxytetradecanoyl)-D-glucosamine -> Acyl carrier protein + H+ + UDP-2,3-bis(3-hydroxytetradecanoyl)glucosamine  (cytosol)
   Genes: WP_070115419.1

10. Lipid A disaccaride synthase, EC 2.4.1.182
   2,3-Bis(3-hydroxytetradecanoyl)-beta-D-glucosaminyl 1-phosphate + UDP-2,3-bis(3-hydroxytetradecanoyl)glucosamine -> H+ + Lipid A Disaccharide + UDP  (cytosol)
   Genes: WP_070115421.1

11. Tetraacyldisaccharide 4'kinase, EC 2.7.1.130
   ATP + Lipid A Disaccharide -> ADP + H+ + 2,3,2'3'-Tetrakis(beta-hydroxymyristoyl)-D-glucosaminyl-1,6-beta-D-glucosamine 1,4'-bisphosphate  (cytosol)
   Genes: WP_070118682.1

12. UDP-sugar hydrolase, EC 3.6.1.54
   H2O + UDP-2,3-bis(3-hydroxytetradecanoyl)glucosamine -> 2 H+ + 2,3-Bis(3-hydroxytetradecanoyl)-beta-D-glucosaminyl 1-phosphate + UMP  (cytosol)
   Genes: WP_070116434.1 or WP_070118744.1

13. Endotoxin Synthesis (myristoyl transferase), EC 2.3.1.243
   KDO(2)-lipid IV(A) with laurate + Myristoyl-ACP (n-C14:0ACP) -> Acyl carrier protein + KDO(2)-lipid (A)  (cytosol)

14. Heptosyltransferase I (LPS core synthesis), EC 2.4
   ADP-L-glycero-D-manno-heptose + KDO(2)-lipid (A) -> ADP + H+ + Heptosyl-kdo2-lipidA  (cytosol)
   Genes: WP_083264226.1 or WP_083264437.1

15. Heptosyltransferase II (LPS core synthesis), EC 2
   ADP-L-glycero-D-manno-heptose + Heptosyl-kdo2-lipidA -> ADP + H+ + Heptosyl-heptosyl-kdo2-lipidA  (cytosol)
   Genes: WP_070116676.1 or WP_083264226.1

16. Glucosyltransferase (LPS core synthesis) (glucosyl-(1->4Hep1)-heptosyl-(1->3)-heptosyl-(1->5)-kdo2-lipidA)
   Heptosyl-heptosyl-kdo2-lipidA + UDPglucose -> H+ + UDP + Glucosyl-heptosyl-heptosyl-kdo2-lipidA  (cytosol)

17. Heptosyltransferase (LPS core synthesis) (heptosyl-(1->3Hep2)-glucosyl-(1->4Hep1)-heptosyl-(1->3)-heptosyl-(1->5)-kdo2-lipidA)
   ADP-L-glycero-D-manno-heptose + Glucosyl-heptosyl-heptosyl-kdo2-lipidA -> ADP + H+ + Heptosyl-glucosyl-heptosyl-heptosyl-kdo2-lipidA  (cytosol)

18. Geobacter metallireucens modelified lipid A transport via ABC system (periplasm)
   ATP [cytosol] + H2O [cytosol] + Heptosyl-glucosyl-heptosyl-heptosyl-kdo2-lipidA [cytosol] -> ADP [cytosol] + H+ [cytosol] + Phosphate [cytosol] + Heptosyl-glucosyl-heptosyl-heptosyl-kdo2-lipidA [periplasm]
   Genes: WP_070117735.1

19. 4-amino-4-deoxy-L-arabinotransferase (LPS lipid A modification, periplasmic face of membrane))
   Undecaprenyl phosphate-4-amino-4-deoxy-L-arabinose + Heptosyl-glucosyl-heptosyl-heptosyl-kdo2-lipidA -> Undecaprenyl phosphate + 4-Amino-4-deoxy-L-arabinose modified core oligosaccharide lipid A (G. metallireducens, variant 1)  (periplasm)

20. G. metallireducens core lipid A transport via ABC system (periplasm to extracellular)
   ATP [cytosol] + H2O [cytosol] + 4-Amino-4-deoxy-L-arabinose modified core oligosaccharide lipid A (G. metallireducens, variant 1) [periplasm] -> ADP [cytosol] + H+ [cytosol] + Phosphate [cytosol] + 4-Amino-4-deoxy-L-arabinose modified core oligosaccharide lipid A (G. metallireducens, variant 1) [extracellular space]

21. Undecaprenyl phosphate transport (cytoplasm to periplasm)
   Undecaprenyl phosphate [periplasm] -> Undecaprenyl phosphate [cytosol]

22. LPS heptose kinase I (LPS core synthesis)
   ATP + Heptosyl-heptosyl-kdo2-lipidA -> ADP + H+ + Phospho-heptosyl-heptosyl-kdo2-lipidA  (cytosol)
   Genes: WP_070116673.1

23. Heptosyltransferase III (LPS core synthesis)
   ADP-L-glycero-D-manno-heptose + Phospho-heptosyl-heptosyl-kdo2-lipidA -> ADP + H+ + Heptosyl-phospho-heptosyl-heptosyl-kdo2-lipidA  (cytosol)

24. LPS heptose kinase II (LPS core synthesis)
   ATP + Heptosyl-phospho-heptosyl-heptosyl-kdo2-lipidA -> ADP + H+ + Phospho-heptosyl-phospho-heptosyl-heptosyl-kdo2-lipidA  (cytosol)

25. 3-deoxy-D-manno-octulosonic acid transferase III (LPS core biosynthesis)
   CMP-3-deoxy-D-manno-octulosonate + Phospho-heptosyl-phospho-heptosyl-heptosyl-kdo2-lipidA -> CMP + H+ + Kdo-phospho-heptosyl-phospho-heptosyl-heptosyl-kdo2-lipidA  (cytosol)

26. Rhamnosyltransferase I (LPS core biosynthesis)
   DTDP-L-rhamnose + Kdo-phospho-heptosyl-phospho-heptosyl-heptosyl-kdo2-lipidA -> DTDP + H+ + Inner core oligosaccharide lipid A (E coli)  (cytosol)

27. Glucosyltransferase I (LPS core synthesis)
   Inner core oligosaccharide lipid A (E coli) + UDPglucose -> Glucosyl-inner core oligosaccharide lipid A + H+ + UDP  (cytosol)
   Genes: WP_070116674.1

28. Galactosyltransferase I (LPS core synthesis)
   Glucosyl-inner core oligosaccharide lipid A + UDPglucose -> Galactosyl-glucosyl-inner core oligosaccharide lipid A + H+ + UDP  (cytosol)

29. Glucosyltransferase II (LPS core synthesis)
   Galactosyl-glucosyl-inner core oligosaccharide lipid A + UDPglucose -> Glucosyl-galactosyl-glucosyl-inner core oligosaccharide lipid A + H+ + UDP  (cytosol)

30. Glucosyltransferase III (LPS core synthesis)
   Glucosyl-galactosyl-glucosyl-inner core oligosaccharide lipid A + UDPglucose -> Glucosyl-glucosyl-galactosyl-glucosyl-inner core oligosaccharide lipid A + H+ + UDP  (cytosol)

31. Heptosyltransferase IV (LPS core synthesis), EC 2.4.1.56
   ADP-L-glycero-D-manno-heptose + Glucosyl-glucosyl-galactosyl-glucosyl-inner core oligosaccharide lipid A -> ADP + Core oligosaccharide lipid A + H+  (cytosol)

32. Core oligosaccharide lipid A transport via ABC system (periplasm)
   ATP [cytosol] + Core oligosaccharide lipid A [cytosol] + H2O [cytosol] -> ADP [cytosol] + H+ [cytosol] + Phosphate [cytosol] + Core oligosaccharide lipid A [periplasm]
   Genes: WP_070117457.1 or WP_070117735.1

33. Core oligosaccharide lipid A transport via vector (periplasm to extracellular)
   Core oligosaccharide lipid A [periplasm] -> Core oligosaccharide lipid A [extracellular space]

34. Lipid A transport via ABC system (periplasm)
   ATP [cytosol] + H2O [cytosol] + KDO(2)-lipid (A) [cytosol] -> ADP [cytosol] + H+ [cytosol] + Phosphate [cytosol] + KDO(2)-lipid (A) [periplasm]
   Genes: WP_070117457.1 or WP_070117735.1

35. Lipid A transport via vector (periplasm to extracellular)
   KDO(2)-lipid (A) [periplasm] -> KDO(2)-lipid (A) [extracellular space]

36. Endotoxin Synthesis (palmitoleoyl ACP)
   Cis-hexadec-9-enoyl-[acyl-carrier protein] (n-C16:1) + KDO(2)-lipid IV(A) -> Acyl carrier protein + KDO(2)-lipid IV(A) with palmitoleoyl  (cytosol)
   Genes: WP_083264435.1

37. Endotoxin Synthesis (myristoyl transferase)
   KDO(2)-lipid IV(A) with palmitoleoyl + Myristoyl-ACP (n-C14:0ACP) -> Acyl carrier protein + Cold adapted KDO(2)-lipid (A)  (cytosol)

38. Lipid (cold) A transport via ABC system (periplasm)
   ATP [cytosol] + H2O [cytosol] + Cold adapted KDO(2)-lipid (A) [cytosol] -> ADP [cytosol] + H+ [cytosol] + Phosphate [cytosol] + Cold adapted KDO(2)-lipid (A) [periplasm]
   Genes: WP_070117457.1 or WP_070117735.1

39. Cold lipid A transport via vector (periplasm to extracellular)
   Cold adapted KDO(2)-lipid (A) [periplasm] -> Cold adapted KDO(2)-lipid (A) [extracellular space]

40. Sedoheptulose 7-phosphate isomerase, EC 5.3.1.28
   Sedoheptulose 7-phosphate -> D-Glycero-D-manno-heptose 7-phosphate  (cytosol)
   Genes: WP_070117118.1 or WP_070118962.1 or WP_070119087.1

41. D-glycero-D-manno-heptose 7-phosphate kinase
   ATP + D-Glycero-D-manno-heptose 7-phosphate -> ADP + D-Glycero-D-manno-heptose 1,7-bisphosphate + H+  (cytosol)
   Genes: WP_070116668.1

42. D-glycero-D-manno-heptose 1,7-bisphosphate phosphatase
   D-Glycero-D-manno-heptose 1,7-bisphosphate + H2O -> D-Glycero-D-manno-heptose 1-phosphate + Phosphate  (cytosol)

43. D-glycero-D-manno-hepose 1-phosphate adenyltransferase, EC 2.7.7.70
   ATP + D-Glycero-D-manno-heptose 1-phosphate + H+ -> ADP-D-glycero-D-manno-heptose + Diphosphate  (cytosol)
   Genes: WP_070116668.1

44. ADP-D-glycero-D-manno-heptose epimerase, EC 5.1.3.20
   ADP-D-glycero-D-manno-heptose -> ADP-L-glycero-D-manno-heptose  (cytosol)

45. UDP-glucuronate C-4'' decarboxylase, EC 1.1.1.305
   NAD+ + UDP-D-glucuronate -> CO2 + NADH + UDP-4-keto-pyranose  (cytosol)

46. UDP-4''-ketopentose:UDP-4-amino-4-deoxy-L-arabinose aminotransferase, EC 2.6.1.87
   L-Glutamate + UDP-4-keto-pyranose <-> 2-Oxoglutarate + Uridine 5''-diphospho-{beta}-4-deoxy-4-amino-L-arabinose  (cytosol)

47. Transport (cytoplasm to periplasm)
   Undecaprenyl phosphate-4-amino-4-deoxy-L-arabinose [cytosol] -> Undecaprenyl phosphate-4-amino-4-deoxy-L-arabinose [periplasm]

Genes: WP_070117457.1, WP_070117735.1, WP_083264435.1, WP_070116674.1, WP_070116668.1, WP_070116673.1, WP_083264226.1, WP_083264437.1, WP_070116676.1, WP_070118679.1, WP_070119106.1, WP_070115426.1, WP_070115421.1, WP_070118231.1, WP_070117118.1, WP_070118962.1, WP_070119087.1, WP_070118682.1, WP_070115419.1, WP_070115420.1, WP_070115514.1, WP_070119071.1, WP_070116434.1, WP_070118744.1

Subsystem: Lipopolysaccharide Biosynthesis / Recycling